A KEGG organism pathway
Organism: Vreelandella titanicae (Prokaryotes > Bacteria > other Gammaproteobacteria > Vreelandella)
Projected from a reference pathway through KEGG orthologs, so not all of it need apply to this organism.
Only part of this genome's gene assignments is listed here.

Genes:
HZS52_09670: 16S ribosomal RNA [K01977]
rplA (HZS52_03490): large subunit ribosomal protein L1 [K02863]
rplJ (HZS52_03485): large subunit ribosomal protein L10 [K02864]
rplK (HZS52_03495): large subunit ribosomal protein L11 [K02867]
rplM (HZS52_19250): large subunit ribosomal protein L13 [K02871]
rplN (HZS52_03385): large subunit ribosomal protein L14 [K02874]
rplO (HZS52_03340): large subunit ribosomal protein L15 [K02876]
rplP (HZS52_03400): large subunit ribosomal protein L16 [K02878]
rplQ (HZS52_03305): large subunit ribosomal protein L17 [K02879]
rplR (HZS52_03355): large subunit ribosomal protein L18 [K02881]
rplS (HZS52_01665): large subunit ribosomal protein L19 [K02884]
rplB (HZS52_03420): large subunit ribosomal protein L2 [K02886]
rplT (HZS52_16155): large subunit ribosomal protein L20 [K02887]
rplU (HZS52_02955): large subunit ribosomal protein L21 [K02888]
rplV (HZS52_03410): large subunit ribosomal protein L22 [K02890]
rplW (HZS52_03425): large subunit ribosomal protein L23 [K02892]
rplX (HZS52_03380): large subunit ribosomal protein L24 [K02895]
rpmA (HZS52_02950): large subunit ribosomal protein L27 [K02899]
rpmB (HZS52_01520): large subunit ribosomal protein L28 [K02902]
rpmC (HZS52_03395): large subunit ribosomal protein L29 [K02904]
rplC (HZS52_03435): large subunit ribosomal protein L3 [K02906]
rpmD (HZS52_03345): large subunit ribosomal protein L30 [K02907]
rpmE (HZS52_10200): large subunit ribosomal protein L31 [K02909]
rpmF (HZS52_18995): large subunit ribosomal protein L32 [K02911]
rpmG (HZS52_01515): large subunit ribosomal protein L33 [K02913]
rpmH (HZS52_04375): large subunit ribosomal protein L34 [K02914]
rpmI (HZS52_16150): large subunit ribosomal protein L35 [K02916]
rpmJ (HZS52_03330): large subunit ribosomal protein L36 [K02919]
rplD (HZS52_03430): large subunit ribosomal protein L4 [K02926]
rplE (HZS52_03375): large subunit ribosomal protein L5 [K02931]
rplF (HZS52_03360): large subunit ribosomal protein L6 [K02933]
rplL (HZS52_03480): large subunit ribosomal protein L7/L12 [K02935]
rplI (HZS52_13150): large subunit ribosomal protein L9 [K02939]
rpsA (HZS52_17740): small subunit ribosomal protein S1 [K02945]
rpsJ (HZS52_03440): small subunit ribosomal protein S10 [K02946]
rpsK (HZS52_03320): small subunit ribosomal protein S11 [K02948]
rpsL (HZS52_03465): small subunit ribosomal protein S12 [K02950]
rpsM (HZS52_03325): small subunit ribosomal protein S13 [K02952]
rpsN (HZS52_03370): small subunit ribosomal protein S14 [K02954]
rpsO (HZS52_02480): small subunit ribosomal protein S15 [K02956]
rpsP (HZS52_01680): small subunit ribosomal protein S16 [K02959]
rpsQ (HZS52_03390): small subunit ribosomal protein S17 [K02961]
rpsR (HZS52_13140): small subunit ribosomal protein S18 [K02963]
rpsS (HZS52_03415): small subunit ribosomal protein S19 [K02965]
rpsB (HZS52_01440): small subunit ribosomal protein S2 [K02967]
rpsT (HZS52_09410): small subunit ribosomal protein S20 [K02968]
rpsU (HZS52_11260): small subunit ribosomal protein S21 [K02970]
rpsC (HZS52_03405): small subunit ribosomal protein S3 [K02982]
rpsD (HZS52_03315): small subunit ribosomal protein S4 [K02986]
rpsE (HZS52_03350): small subunit ribosomal protein S5 [K02988]
rpsF (HZS52_13135): small subunit ribosomal protein S6 [K02990]
rpsG (HZS52_03460): small subunit ribosomal protein S7 [K02992]
rpsH (HZS52_03365): small subunit ribosomal protein S8 [K02994]
rpsI (HZS52_19245): small subunit ribosomal protein S9 [K02996]

The pathway described above: Ribosome - Vreelandella titanicae
KEGG pathway htt03010
Class: Genetic Information Processing > Translation
